Cell cycle organisation > mitosis and meiosis > meiotic recombination > meiotic crossover > class I interference-sensitive crossover pathway > MSH4-MSH5 Holliday junction stabilizing heterodimer > component MSH4
Arabidopsis thaliana, MapMan bin assignment (PLAZA 5.0)

Identifier: 13.3.5.5.1.2.1
Parent bin: Cell cycle organisation > mitosis and meiosis > meiotic recombination > meiotic crossover > class I interference-sensitive crossover pathway > MSH4-MSH5 Holliday junction stabilizing heterodimer

Genes assigned to this bin (1):
- MSH4 (MUTS-like protein 4)
